GnRH secretion - Ovis aries (sheep)
KEGG pathway oas04929
Organism: Ovis aries (sheep) (Eukaryotes > Animals > Mammals > Artiodactyla)
Genes are placed on KEGG's reference pathway by orthology. The organism may not use every step.
Class: Organismal Systems > Endocrine system

Hypothalamic gonadotropin-releasing hormone (GnRH) neurons are key regulators of reproduction. They release GnRH into the portal circulation. In turn, GnRH stimulates the pituitary gland to secrete follicle-stimulating hormone and luteinizing hormone (LH) to regulate gonadal functions. Gonadal steroids provide feedback to regulate GnRH release. GnRH neurons express the kisspeptin receptor, GPR 54, and kisspeptins potently stimulate the release of GnRH by depolarising and inducing sustained action potential firing in GnRH neurons. It is also demonstrated that Kisspeptin-GPR54 system positively regulates the GnRH expression  with a time course consistent with activation of Akt and MAP kinase signaling pathways.

[Interactions and regulation (reference wiring, genes placed by orthology)]
  Key: -> activation, -| inhibition, => induced expression, =| repressed expression, --- binding, -+- dissociation, ..> indirect effect, -/- lost interaction, ... state change.
  CACNA1G/CACNA1H/CACNA1I is linked to TRPC1/TRPC4/TRPC5 (relation type not given)
  GABBR2/GABBR1 is linked to KCNJ11 group (KCNJ11, KCNJ3, KCNJ6, KCNJ9, KCNJ5) (relation type not given)
  Estradiol-17beta is linked to KISS1 (relation type not given)
  KISS1 is linked to KISS1R (relation type not given)
  KISS1R is linked to GNAQ/GNA11, PIK3R2 group (PIK3R2, PIK3R1, PIK3R3, PIK3CB, PIK3CA, PIK3CD) and ARRB1/ARRB2 (relation type not given)
  GNAQ/GNA11 is linked to PLCB1 group (PLCB1, PLCB4, PLCB2, PLCB3) (relation type not given)
  PLCB1 group is linked to Diacylglycerol and D-myo-Inositol 1,4,5-trisphosphate (relation type not given)
  Diacylglycerol is linked to PRKCA/PRKCB/PRKCG, TRPC1/TRPC4/TRPC5 and KCNJ11 group (relation type not given)
  PRKCA/PRKCB/PRKCG is linked to HRAS group (HRAS, KRAS, NRAS, 114114919 [HRAS]) and KCNN1 group (KCNN1, KCNN2, KCNN3, KCNN4) (relation type not given)
  HRAS group is linked to RAF1 (relation type not given)
  RAF1 is linked to MAP2K1/MAP2K2 (relation type not given)
  MAP2K1/MAP2K2 is linked to MAPK1/MAPK3 (relation type not given)
  MAPK1/MAPK3 is linked to GNRH1 (relation type not given)
  D-myo-Inositol 1,4,5-trisphosphate is linked to ITPR1/ITPR2/ITPR3 (relation type not given)
  ITPR1/ITPR2/ITPR3 is linked to Calcium cation (relation type not given)
  Calcium cation is linked to PRKCA/PRKCB/PRKCG (relation type not given)
  ARRB1/ARRB2 is linked to MAPK1/MAPK3 (relation type not given)
  PIK3R2 group is linked to AKT1/AKT3/AKT2 (relation type not given)
  AKT1/AKT3/AKT2 is linked to GNRH1 (relation type not given)
  Testosterone is linked to KISS1 (relation type not given)
  Estradiol-17beta is linked to ESR2 and GPER1 (relation type not given)
  ESR2 is linked to CACNA1G, CACNA1H and CACNA1I (relation type not given)

[Genes]
  PIK3CB (101109759): phosphatidylinositol 4,5-bisphosphate 3-kinase catalytic subunit beta isoform [K00922; EC 2.7.1.153]
  PIK3CA (101110015): phosphatidylinositol 4,5-bisphosphate 3-kinase catalytic subunit alpha isoform [K00922; EC 2.7.1.153]
  PIK3CD (101117348): phosphatidylinositol 4,5-bisphosphate 3-kinase catalytic subunit delta isoform isoform X3 [K00922; EC 2.7.1.153]
  PIK3R2 (101111546): phosphatidylinositol 3-kinase regulatory subunit beta isoform X2 [K02649]
  PIK3R1 (101121455): phosphatidylinositol 3-kinase regulatory subunit alpha isoform X3 [K02649]
  PIK3R3 (101123247): phosphatidylinositol 3-kinase regulatory subunit gamma isoform X1 [K02649]
  PRKCA (101110074): protein kinase C alpha type isoform X1 [K02677; EC 2.7.11.13]
  HRAS (101104357): GTPase HRas isoform X1 [K02833]
  114114919: GTPase HRas-like [K02833]
  GPER1 (114110561): G-protein coupled estrogen receptor 1 [K04246]
  RAF1 (101103190): RAF proto-oncogene serine/threonine-protein kinase [K04366; EC 2.7.11.1]
  MAP2K1 (101123635): dual specificity mitogen-activated protein kinase kinase 1 isoform X2 [K04368; EC 2.7.12.2]
  MAP2K2 (101113846): dual specificity mitogen-activated protein kinase kinase 2 isoform X1 [K04369; EC 2.7.12.2]
  MAPK1 (101115485): mitogen-activated protein kinase 1 isoform X2 [K04371; EC 2.7.11.24]
  MAPK3 (101123008): mitogen-activated protein kinase 3 [K04371; EC 2.7.11.24]
  ARRB1 (101108418): beta-arrestin-1 isoform X1 [K04439]
  ARRB2 (101112493): beta-arrestin-2 isoform X1 [K04439]
  AKT1 (100294652): RAC-alpha serine/threonine-protein kinase [K04456; EC 2.7.11.1]
  AKT3 (101118462): RAC-gamma serine/threonine-protein kinase isoform X2 [K04456; EC 2.7.11.1]
  AKT2 (101119242): RAC-beta serine/threonine-protein kinase [K04456; EC 2.7.11.1]
  GABBR2 (101103544): gamma-aminobutyric acid type B receptor subunit 2 isoform X1 [K04615]
  GABBR1 (101110007): gamma-aminobutyric acid type B receptor subunit 1 isoform X1 [K04615]
  GNAQ (101112295): guanine nucleotide-binding protein G(q) subunit alpha [K04634]
  GNA11 (101119215): guanine nucleotide-binding protein subunit alpha-11 [K04635]
  CACNA1C (101116562): voltage-dependent L-type calcium channel subunit alpha-1C isoform X6 [K04850]
  CACNA1D (101106371): voltage-dependent L-type calcium channel subunit alpha-1D isoform X9 [K04851]
  CACNA1F (101104552): voltage-dependent L-type calcium channel subunit alpha-1F isoform X1 [K04853]
  CACNA1G (101117004): voltage-dependent T-type calcium channel subunit alpha-1G isoform X2 [K04854]
  CACNA1H (101119120): voltage-dependent T-type calcium channel subunit alpha-1H isoform X1 [K04855]
  CACNA1I (101123461): voltage-dependent T-type calcium channel subunit alpha-1I [K04856]
  CACNA1S (101108767): voltage-dependent L-type calcium channel subunit alpha-1S isoform X1 [K04857]
  KCNN1 (101112056): small conductance calcium-activated potassium channel protein 1 isoform X2 [K04942]
  KCNN2 (101105660): small conductance calcium-activated potassium channel protein 2 [K04943]
  KCNN3 (101112614): small conductance calcium-activated potassium channel protein 3 isoform X1 [K04944]
  KCNN4 (101108597): intermediate conductance calcium-activated potassium channel protein 4 isoform X3 [K04945]
  HCN1 (101115314): potassium/sodium hyperpolarization-activated cyclic nucleotide-gated channel 1 [K04954]
  HCN2 (101108487): potassium/sodium hyperpolarization-activated cyclic nucleotide-gated channel 2 [K04955]
  HCN3 (101106647): potassium/sodium hyperpolarization-activated cyclic nucleotide-gated channel 3 isoform X1 [K04956]
  ITPR1 (101108864): inositol 1,4,5-trisphosphate receptor type 1 isoform X4 [K04958]
  ITPR2 (101113317): inositol 1,4,5-trisphosphate receptor type 2 isoform X2 [K04959]
  ITPR3 (114109674): inositol 1,4,5-trisphosphate receptor type 3 isoform X2 [K04960]
  TRPC1 (101105204): short transient receptor potential channel 1 isoform X4 [K04964]
  TRPC4 (101102401): short transient receptor potential channel 4 [K04967]
  TRPC5 (101109334): short transient receptor potential channel 5 [K04968]
  KCNJ3 (101115095): G protein-activated inward rectifier potassium channel 1 isoform X1 [K04997]
  KCNJ5 (101116101): G protein-activated inward rectifier potassium channel 4 [K04999]
  KCNJ6 (101117719): G protein-activated inward rectifier potassium channel 2 [K05000]
  KCNJ9 (101102032): G protein-activated inward rectifier potassium channel 3 [K05002]
  KCNJ11 (101114135): ATP-sensitive inward rectifier potassium channel 11 [K05004]
  GNRH1 (101111690): progonadoliberin-1 [K05252]
  PLCB1 (101103585): 1-phosphatidylinositol 4,5-bisphosphate phosphodiesterase beta-1 isoform X1 [K05858; EC 3.1.4.11]
  PLCB4 (101106864): 1-phosphatidylinositol 4,5-bisphosphate phosphodiesterase beta-4 isoform X9 [K05858; EC 3.1.4.11]
  PLCB2 (101113074): 1-phosphatidylinositol 4,5-bisphosphate phosphodiesterase beta-2 isoform X1 [K05858; EC 3.1.4.11]
  PLCB3 (101116105): 1-phosphatidylinositol 4,5-bisphosphate phosphodiesterase beta-3 [K05858; EC 3.1.4.11]
  SPP1 (443058): osteopontin precursor [K06250]
  KRAS (101114005): GTPase KRas isoform X1 [K07827]
  NRAS (101102438): GTPase NRas [K07828]
  KISS1R (100144753): KISS1 receptor [K08374]
  LHB (443395): lutropin subunit beta precursor [K08521]
  CGA (443538): glycoprotein hormones alpha chain precursor [K08522]
  ESR2 (443066): estrogen receptor beta [K08551]
  PRKCB (101118410): protein kinase C beta type isoform X1 [K19662; EC 2.7.11.13]
  PRKCG (101116423): protein kinase C gamma type [K19663; EC 2.7.11.13]
  KISS1 (101107719): metastasis-suppressor KiSS-1 precursor [K23140]
